Pathway: Monobactam biosynthesis - Acidithiobacillus sibiricus A1
KEGG pathway asib00261
Organism: Acidithiobacillus sibiricus A1 (Prokaryotes > Bacteria > other Pseudomonadota > Acidithiobacillales)
The steps and any description are KEGG's general ones. This genome's genes are matched to them by orthology.
Only part of this genome's gene assignments is listed here.
Class: Metabolism > Biosynthesis of other secondary metabolites

[Reactions]
(2S,4S)-4-Hydroxy-2,3,4,5-tetrahydrodipicolinate => 2,3,4,5-Tetrahydrodipicolinate. 2,3,4,5-Tetrahydrodipicolinate + NAD+ + H2O <=> (2S,4S)-4-Hydroxy-2,3,4,5-tetrahydrodipicolinate + NADH + H+ (R04198, EC 1.17.1.8). Catalysed by 4-hydroxy-tetrahydrodipicolinate reductase: dapB (R4T48_06495).
(2S,4S)-4-Hydroxy-2,3,4,5-tetrahydrodipicolinate => 2,3,4,5-Tetrahydrodipicolinate. 2,3,4,5-Tetrahydrodipicolinate + NADP+ + H2O <=> (2S,4S)-4-Hydroxy-2,3,4,5-tetrahydrodipicolinate + NADPH + H+ (R04199, EC 1.17.1.8). Catalysed by 4-hydroxy-tetrahydrodipicolinate reductase: dapB.
